MapMan bin: Protein modification > glycosylation > O-linked glycosylation > hydroxyproline O-linked glycosylation > hydroxyproline-O-arabinosyltransferase (HPAT)
Species: Coffea canephora
Database: MapMan bin assignment (PLAZA 5.0)
Identifier: 18.1.2.1.1
Parent bin: Protein modification > glycosylation > O-linked glycosylation > hydroxyproline O-linked glycosylation

Genes assigned to this bin (3):
- Cc01_g05400
- Cc00_g04420
- Cc08_g00240
